Ligases: forming carbon-sulfur bonds (EC 6.2) in the metabolic network bigg_iCHOv1 of Cricetulus griseus (Chinese hamster) (Cricetulus barabensis griseus)

- Phyt fatty acid activation (FAOXC16Brx): CoA + ATP + 3,7,11,15-tetramethylhexadecanoate => phytanoyl-CoA(4-) + diphosphate + AMP [peroxisome]. EC 6.2.1.24
- Fatty-acid--CoA ligase (FACOAL206/RE3075C): phytanoyl-CoA(4-) + diphosphate + AMP <=> CoA + ATP + 3,7,11,15-tetramethylhexadecanoate [cytoplasm]. Genes: Slc27a2. EC 6.2.1.24
- Very-long-chain-fatty-acid-CoA ligase (VLCS2r): 3alpha,7alpha-dihydroxy-5beta-cholestan-26-oic acid + CoA + ATP => diphosphate + (25R)-3alpha,7alpha-dihydroxy-5beta-cholestan-26-oyl-CoA + AMP + H(+) [endoplasmic reticulum]. Genes: Slc27a2. EC 6.2.1.7
- Very-long-chain-fatty-acid-CoA ligase (VLCS2p): 3alpha,7alpha-dihydroxy-5beta-cholestan-26-oic acid + CoA + ATP => diphosphate + (25R)-3alpha,7alpha-dihydroxy-5beta-cholestan-26-oyl-CoA + AMP + H(+) [peroxisome]. Genes: Slc27a2. EC 6.2.1.7
- EC:6.2.1.3 (r1251): (9Z)-hexadecenoate + CoA + ATP => (2E)-hexadecenoyl-CoA + diphosphate + AMP [endoplasmic reticulum]. EC 6.2.1.3
- EC:6.2.1.3 (r1252): (9Z)-hexadecenoate + CoA + ATP => (2E)-hexadecenoyl-CoA + diphosphate + AMP [cytoplasm]. EC 6.2.1.3
- EC:6.2.1.3 (r1259): (9Z,12Z,15Z)-octadecatrienoate + CoA + ATP => (6Z,9Z,12Z)-octadecatrienoyl-CoA + diphosphate + AMP [endoplasmic reticulum]. EC 6.2.1.3
- Fatty acid CoA ligase octadecanoate (FACOAL180): CoA + ATP + octadecanoate => octadecanoyl-CoA + diphosphate + AMP [cytoplasm]. Genes: Acsl1 or Acsl3 or Acsbg1 or Acsl4 or Acsl6 or Acsl5. EC 6.2.1.3
- Fatty-acid--CoA ligase (butanoate), mitochondrial (FACOAL40im): CoA + ATP + butanoate => butanoyl-CoA + diphosphate + AMP [mitochondrion]. Genes: Acsm3 or LOC100755056 or LOC100767739. EC 6.2.1.2, 6.2.1.17, 6.2.1.1
- EC:6.2.1.3 (r1255): CoA + (9Z)-octadecenoate + ATP => (9Z)-octadecenoyl-CoA + diphosphate + AMP [endoplasmic reticulum]. EC 6.2.1.3
- Fatty acid CoA ligase octadecenoate (FACOAL181): CoA + (9Z)-octadecenoate + ATP => (9Z)-octadecenoyl-CoA + diphosphate + AMP [cytoplasm]. Genes: Acsl1 or Acsl3 or Acsbg1 or Acsl4 or Acsl6 or Acsl5 or Slc27a1 or Slc27a3 or Slc27a6. EC 6.2.1.3
- EC:6.2.1.3 (r1257): (9Z,12Z)-octadecadienoate + CoA + ATP => diphosphate + AMP + (9Z,12Z)-octadecadienoyl-CoA [endoplasmic reticulum]. EC 6.2.1.3
- Linoleic acid:CoA ligase (AMP-forming) (FACOAL1821): (9Z,12Z)-octadecadienoate + CoA + ATP => diphosphate + AMP + (9Z,12Z)-octadecadienoyl-CoA [cytoplasm]. Genes: Acsl1 or Acsl3 or Acsbg1 or Acsl4 or Acsl6 or Acsl5. EC 6.2.1.3
- Activation of docosanoic acid for transport (DOCOSACT): CoA + ATP + docosanoate => diphosphate + AMP + docosanoyl-CoA [cytoplasm]. EC 6.2.1.3
- Fatty-acid--CoA ligase (FACOAL150): CoA + pentadecanoate + ATP => diphosphate + AMP + pentadecanoyl-CoA [cytoplasm]. Genes: Acsl1 or Acsl3 or Acsl4 or Acsl6 or Acsl5. EC 6.2.1.3
- Fatty-acid--CoA ligase (FACOAL226): CoA + ATP + (4Z,7Z,10Z,13Z,16Z,19Z)-docosahexaenoate => (4Z,7Z,10Z,13Z,16Z,19Z)-docosahexaenoyl-CoA + diphosphate + AMP [cytoplasm]. Genes: Acsl1 or Acsl3 or Acsbg1 or Acsl4 or Acsl6 or Acsl5. EC 6.2.1.15
- Alpha-Linolenic acid:CoA ligase (AMP-forming) (FACOAL1832): (9Z,12Z,15Z)-octadecatrienoate + CoA + ATP => (9Z,12Z,15Z)-octadecatrienoyl-CoA + diphosphate + AMP [cytoplasm]. Genes: Acsl1 or Acsl3 or Acsbg1 or Acsl4 or Acsl6 or Acsl5. EC 6.2.1.3
- Itaconate--CoA ligase (GDP-forming), mitochondrial (ITCOAL1m): GDP + itaconyl-CoA + phosphate <=> GTP + CoA + itaconate [mitochondrion]. Genes: Suclg1 and Suclg2. EC 6.2.1.4
- Itaconate CoA ligase ADP forming mitochondrial (ITCOALm): itaconyl-CoA + ADP + phosphate <=> CoA + ATP + itaconate [mitochondrion]. Genes: Suclg1 and I79_025699. EC 6.2.1.5
- Cholate- Coenzyme A Ligase (RE2635R): deoxycholoyl-CoA + diphosphate + AMP <=> CoA + deoxycholate + ATP [endoplasmic reticulum]. EC 6.2.1.7
- Cholate- Coenzyme A Ligase (RE2635C): deoxycholoyl-CoA + diphosphate + AMP <=> CoA + deoxycholate + ATP [cytoplasm]. EC 6.2.1.7
- Succinate CoA ligase ADP forming (SUCOASm): succinyl-CoA + ADP + phosphate <=> CoA + ATP + succinate [mitochondrion]. Genes: Suclg1 and I79_025699. EC 6.2.1.5
- Succinyl-CoA ligase (GDP-forming) (SUCOAS1m): GDP + succinyl-CoA + phosphate <=> GTP + CoA + succinate [mitochondrion]. Genes: Suclg1 and Suclg2. EC 6.2.1.4
- Very-long-chain-fatty-acid-CoA ligase (VLCSr): CoA + ATP + (25R)-3alpha,7alpha,12alpha-trihydroxy-5beta-cholestan-26-oate => (25R)-3alpha,7alpha,12alpha-trihydroxy-5beta-cholestan-26-oyl-CoA + diphosphate + AMP [endoplasmic reticulum]. Genes: Slc27a2. EC 6.2.1.7
- Very-long-chain-fatty-acid-CoA ligase (VLCSp): CoA + ATP + (25R)-3alpha,7alpha,12alpha-trihydroxy-5beta-cholestan-26-oate => (25R)-3alpha,7alpha,12alpha-trihydroxy-5beta-cholestan-26-oyl-CoA + diphosphate + AMP [peroxisome]. Genes: Slc27a2. EC 6.2.1.7
- Acetyl adenylate:CoA ligase (AMP-forming) Pyruvate metabolism (r0068): CoA + acetyl-AMP => acetyl-CoA + AMP + H(+) [cytoplasm]. EC 6.2.1.1
- Acetate:CoA ligase (AMP-forming) Pyruvate metabolism (r0097): ATP + H(+) + acetate => diphosphate + acetyl-AMP [cytoplasm]. EC 6.2.1.1
- Propinol adenylate:CoA ligase (AMP-forming) Propanoate metabolism (r0220): propanoyl-CoA + AMP + H(+) <=> CoA + propanoyl-AMP(1-) [cytoplasm]. EC 6.2.1.1, 6.2.1.17
- Propinol adenylate:CoA ligase (AMP-forming) Propanoate metabolism (r0221): propanoyl-CoA + AMP + H(+) <=> CoA + propanoyl-AMP(1-) [mitochondrion]. EC 6.2.1.1, 6.2.1.17
- Cholate:CoA ligase (AMP-forming) Bile acid biosynthesis (r0573): CoA + cholate + ATP => choloyl-CoA + diphosphate + AMP [endoplasmic reticulum]. EC 6.2.1.7
- Propanoate:CoA ligase (AMP-forming) Propanoate metabolism (r0318): propanoate + ATP + H(+) => diphosphate + propanoyl-AMP(1-) [cytoplasm]. EC 6.2.1.1, 6.2.1.17
- Propanoate:CoA ligase (AMP-forming) Propanoate metabolism (r0319): propanoate + ATP + H(+) => diphosphate + propanoyl-AMP(1-) [mitochondrion]. EC 6.2.1.1, 6.2.1.17
- Phenylacetate-CoA ligase (PACCOAL): CoA + ATP + 2-phenylacetate => phenylacetyl-CoA + diphosphate + AMP [cytoplasm]. EC 6.2.1.30
- Fatty-acid--CoA ligase (FACOAL200): CoA + ATP + eicosanoate => eicosanoyl-CoA + diphosphate + AMP [cytoplasm]. Genes: Acsl1 or Acsl3 or Acsl4 or Acsl6 or Acsl5. EC 6.2.1.3
- Acetoacetyl-CoA:acetate CoA-transferase (AACOAT): CoA + ATP + acetoacetate => acetoacetyl-CoA + diphosphate + AMP [cytoplasm]. Genes: Aacs. EC 6.2.1.16
- Acetoacetate:CoA ligase (AMP-forming) Butanoate metabolism (r0321): CoA + ATP + acetoacetate => acetoacetyl-CoA + diphosphate + AMP [mitochondrion]. EC 6.2.1.16
- Acetate-CoA ligase (ADP-forming) (ACCOAL): propanoate + CoA + ATP => propanoyl-CoA + ADP + phosphate [cytoplasm]. Genes: Acss2. EC 6.2.1.13
- Acetyl-CoA synthase (propionate) (ACS2): propanoate + CoA + ATP => propanoyl-CoA + diphosphate + AMP [cytoplasm]. Genes: Aacs or Acss2. EC 6.2.1.1, 6.2.1.17
- Acetate-CoA ligase (AMP-forming) (ACCOALm): propanoate + CoA + ATP => propanoyl-CoA + diphosphate + AMP [mitochondrion]. Genes: Acss1 or Acss3. EC 6.2.1.1, 6.2.1.17
- Acetyl-CoA synthetase (ACS): CoA + ATP + acetate => acetyl-CoA + diphosphate + AMP [cytoplasm]. Genes: Aacs or Acss2. EC 6.2.1.1
- Acetyl CoA synthetase (ACSm): CoA + ATP + acetate => acetyl-CoA + diphosphate + AMP [mitochondrion]. Genes: Acss1. EC 6.2.1.1
- Activation of adipic acid for formation of adipoyl carnitine (ADPACDAc): CoA + ATP + hexanedioate => hexanedioyl-CoA + diphosphate + AMP [cytoplasm]. EC 6.2.1.-
- Fatty acid CoA ligase tetradecanoate (FACOAL140): CoA + ATP + tetradecanoate => tetradecanoyl-CoA + diphosphate + AMP [cytoplasm]. Genes: Acsl3. EC 6.2.1.3
- Palmitate:CoA ligase (AMP-forming) Fatty acid metabolism (r0311): hexadecanoate + CoA + ATP => hexadecanoyl-CoA + diphosphate + AMP [endoplasmic reticulum]. EC 6.2.1.3
- Fatty acid CoA ligase hexadecanoate (FACOAL160): hexadecanoate + CoA + ATP => hexadecanoyl-CoA + diphosphate + AMP [cytoplasm]. Genes: Acsl1 or Acsl3 or Slc27a2 or Acsbg1 or Acsl4 or Acsl6 or Slc27a4 or Acsl5 or Slc27a1 or Slc27a3. EC 6.2.1.3
- EC:6.2.1.3 (r1487): (9Z)-hexadecenoate + CoA + ATP => diphosphate + (9Z)-hexadecenoyl-CoA + AMP [endoplasmic reticulum]. EC 6.2.1.3
- Fatty acid CoA ligase hexadecenoate (FACOAL161): (9Z)-hexadecenoate + CoA + ATP <=> diphosphate + (9Z)-hexadecenoyl-CoA + AMP [cytoplasm]. Genes: Acsl1 or Acsl3 or Acsl4 or Acsl6 or Acsl5. EC 6.2.1.3
- EC:6.2.1.3 (r1260): CoA + ATP + (6Z,9Z,12Z)-octadecatrienoate => (6Z,9Z,12Z)-octadecatrienoyl-CoA + diphosphate + AMP [endoplasmic reticulum]. EC 6.2.1.3
- Gamma-Linolenic acid:CoA ligase (AMP-forming) (FACOAL1831): CoA + ATP + (6Z,9Z,12Z)-octadecatrienoate => (6Z,9Z,12Z)-octadecatrienoyl-CoA + diphosphate + AMP [cytoplasm]. Genes: Acsl1 or Acsl3 or Acsbg1 or Acsl4 or Acsl6 or Acsl5. EC 6.2.1.3
- EC:6.2.1.3 (r1262): (5Z,8Z,11Z,14Z)-eicosatetraenoate + CoA + ATP => (5Z,8Z,11Z,14Z)-eicosatetraenoyl-CoA + diphosphate + AMP [endoplasmic reticulum]. EC 6.2.1.3, 6.2.1.15
- Fatty-acid--CoA ligase (FACOAL204): (5Z,8Z,11Z,14Z)-eicosatetraenoate + CoA + ATP => (5Z,8Z,11Z,14Z)-eicosatetraenoyl-CoA + diphosphate + AMP [cytoplasm]. Genes: Acsl1 or Acsl3 or Acsbg1 or Acsl4 or Acsl6 or Acsl5 or Slc27a6. EC 6.2.1.3, 6.2.1.15
- Fatty-acid--CoA ligase (FACOAL241): (15Z)-tetracosenoate + CoA + ATP => (15Z)-tetracosenoyl-CoA + diphosphate + AMP [cytoplasm]. Genes: Acsbg1. EC 6.2.1.3
- Fatty-acid--CoA ligase (octanoate) (FACOAL80): CoA + ATP + octanoate => octanoyl-CoA + diphosphate + AMP [cytoplasm]. Genes: Acsl1 or Acsl3. EC 6.2.1.2, 6.2.1.3
- Fatty-acid--CoA ligase (FACOAL205): CoA + ATP + (5Z,8Z,11Z,14Z,17Z)-eicosapentaenoate => (5Z,8Z,11Z,14Z,17Z)-eicosapentaenoyl-CoA + diphosphate + AMP [cytoplasm]. Genes: Acsl1 or Acsl3 or Acsbg1 or Acsl4 or Acsl6. EC 6.2.1.3
- Chenodeoxycholate:CoA ligase (AMP-forming) Bile acid biosynthesis (r0650): CoA + ATP + chenodeoxycholate => diphosphate + chenodeoxycholoyl-CoA + AMP [endoplasmic reticulum]. EC 6.2.1.3, 6.2.1.7
- Chenodeoxycholate:CoA ligase (AMP-forming) Bile acid biosynthesis (r0651): CoA + ATP + chenodeoxycholate => diphosphate + chenodeoxycholoyl-CoA + AMP [cytoplasm]. EC 6.2.1.3, 6.2.1.7
- P coumaroyl CoA formation (COUCOAFm): CoA + ATP + (E)-4-coumarate => diphosphate + (E)-4-coumaroyl-CoA + AMP [mitochondrion]. EC 6.2.1.12
